Protoheme biosynthesis in Acromyrmex echinatior

Class: Porphyrin-containing compound metabolism. Proteins placed by automatic annotation (unreviewed entries).

Sub-pathway: protoheme from protoporphyrin-IX
Step 1 of 1: protoporphyrin ferrochelatase (EC 4.98.1.1). Genes: G5I_02167 (F4W9L3)
  heme b + 2 H(+) = protoporphyrin IX + Fe(2+) [RHEA:22584]
